Chorismate biosynthesis in Reinekea thalattae

Class: Metabolic intermediate biosynthesis. Proteins placed by automatic annotation (unreviewed entries).

Sub-pathway: chorismate from D-erythrose 4-phosphate and phosphoenolpyruvate
Step 1 of 7: 3-deoxy-7-phosphoheptulonate synthase (EC 2.5.1.54). Genes: FME95_03140 (A0A5C8ZCP4)
  D-erythrose 4-phosphate + phosphoenolpyruvate + H2O = 7-phospho-2-dehydro-3-deoxy-D-arabino-heptonate + phosphate [RHEA:14717]
Step 2 of 7: 3-dehydroquinate synthase (EC 4.2.3.4). Genes: aroB (FME95_10610, A0A5C8Z3W6)
  7-phospho-2-dehydro-3-deoxy-D-arabino-heptonate = 3-dehydroquinate + phosphate [RHEA:21968]
Step 3 of 7: 3-dehydroquinate dehydratase (EC 4.2.1.10). Genes: aroQ (FME95_11205, A0A5C8Z1F9)
  3-dehydroquinate = 3-dehydroshikimate + H2O [RHEA:21096]
Step 4 of 7: shikimate dehydrogenase (NADP(+)) (EC 1.1.1.25). Genes: aroE (FME95_09760, A0A5C8ZAK8)
  shikimate + NADP(+) = 3-dehydroshikimate + NADPH + H(+) [RHEA:17737]
Step 5 of 7: shikimate kinase (EC 2.7.1.71). Genes: aroK (FME95_10605, A0A5C8Z4K7)
  shikimate + ATP = 3-phosphoshikimate + ADP + H(+) [RHEA:13121]
Step 6 of 7: 3-phosphoshikimate 1-carboxyvinyltransferase (EC 2.5.1.19). Genes: aroA (FME95_11215, A0A5C8Z3U6)
  3-phosphoshikimate + phosphoenolpyruvate = 5-O-(1-carboxyvinyl)-3-phosphoshikimate + phosphate [RHEA:21256]
Step 7 of 7: chorismate synthase (EC 4.2.3.5). Genes: aroC (FME95_01230, A0A5C8Z7E3)
  5-O-(1-carboxyvinyl)-3-phosphoshikimate = chorismate + phosphate [RHEA:21020]
